Carbohydrate-active enzymes of one genome, by CAZy family (locus or protein name [GenBank protein]).
Glycoside Hydrolases (GH) in 48 proteins; GlycosylTransferases (GT) in 44 proteins; Carbohydrate Esterases (CE) in 1 proteins; Auxiliary Activitys (AA) in 1 proteins; Carbohydrate-Binding Modules (CBM) in 14 proteins

GH1
  FEM46_01960 [QCS76120.1]
  FEM46_15180 [QCS78557.1]
  FEM46_13380 [QCS78226.1]
  FEM46_11895 [QCS77950.1]
  FEM46_15195 [QCS78560.1]
  FEM46_12860 [QCS78132.1]
  FEM46_11900 [QCS77951.1]
  FEM46_15200 [QCS78561.1]
GH2
  FEM46_15045 [QCS78532.1]
GH13
  FEM46_00895 [QCS75915.1]
  FEM46_01160 (TreC) [QCS75968.1]
  FEM46_00815 [QCS75900.1]
  FEM46_00840 [QCS75905.1]
  FEM46_00110 [QCS75769.1]
  FEM46_00910 [QCS75918.1]
  FEM46_13750 [QCS78296.1]
  FEM46_10085 [QCS77612.1]
GH25
  FEM46_13195 [QCS78195.1]
  FEM46_07580 [QCS77153.1]
  FEM46_04815 [QCS76644.1]
  FEM46_12050 [QCS78703.1]
GH25+CBM50
  FEM46_10390 [QCS78691.1]
  FEM46_06225 [QCS76892.1]
GH31
  FEM46_15230 [QCS78566.1]
GH32
  FEM46_00885 [QCS75913.1]
GH36
  FEM46_00875 [QCS75911.1]
  FEM46_15055 [QCS78534.1]
GH38
  FEM46_13830 [QCS78711.1]
GH42
  FEM46_14980 [QCS78519.1]
GH65
  FEM46_00125 [QCS75772.1]
  FEM46_00850 [QCS75907.1]
  FEM46_15215 [QCS78564.1]
  FEM46_07425 [QCS77124.1]
GH73
  FEM46_11350 [QCS77843.1]
  FEM46_13470 (fragment) [QCS78241.1]
  FEM46_04730 [QCS76627.1]
GH78
  FEM46_15000 [QCS78523.1]
  FEM46_14990 [QCS78521.1]
GH85+CBM32
  FEM46_00855 [QCS75908.1]
GH126
  FEM46_03095 [QCS76326.1]
GH170
  FEM46_11855 [QCS77943.1]
  FEM46_15175 [QCS78556.1]
GHnc
  FEM46_13990 [QCS78340.1]
  FEM46_10415 [QCS77673.1]
  FEM46_06190 [QCS76887.1]
GT2
  FEM46_03110 [QCS76329.1]
  FEM46_01830 [QCS76097.1]
  FEM46_04945 [QCS76669.1]
  FEM46_16135 [QCS78812.1]
  FEM46_05870 [QCS76826.1]
  FEM46_04960 [QCS76672.1]
  FEM46_07565 (fragment) [QCS77150.1]
  FEM46_11630 [QCS77898.1]
  FEM46_08925 [QCS77414.1]
  FEM46_07835 [QCS77201.1]
  FEM46_11920 [QCS77955.1]
  FEM46_04925 [QCS76665.1]
  FEM46_08785 [QCS77388.1]
  FEM46_04930 [QCS76666.1]
  FEM46_05860 [QCS76824.1]
  FEM46_09105 [QCS77449.1]
  FEM46_06540 [QCS76953.1]
GT2+GT2
  FEM46_15940 [QCS78774.1]
GT4
  FEM46_10795 [QCS77739.1]
  FEM46_05420 [QCS76745.1]
  FEM46_16105 [QCS78807.1]
  FEM46_05385 [QCS76738.1]
  FEM46_08935 [QCS77416.1]
  FEM46_16115 [QCS78809.1]
  FEM46_05415 [QCS76744.1]
  FEM46_11400 [QCS77852.1]
  FEM46_12180 [QCS78000.1]
  FEM46_05215 [QCS76721.1]
  FEM46_05220 [QCS76722.1]
  FEM46_08940 [QCS77417.1]
  FEM46_12185 [QCS78001.1]
  FEM46_16110 [QCS78808.1]
GT5
  FEM46_00100 (GlgA) [QCS75767.1]
GT26
  FEM46_02500 [QCS76214.1]
GT28
  FEM46_09350 (MurG) [QCS77495.1]
GT35
  FEM46_00105 (GlgP) [QCS75768.1]
GT51
  FEM46_05775 [QCS76807.1]
  FEM46_07525 [QCS77143.1]
GT111
  FEM46_04920 [QCS76664.1]
  FEM46_04995 [QCS76678.1]
GT119
  FEM46_09095 [QCS77447.1]
  FEM46_10195 [QCS77632.1]
GT122
  FEM46_04940 [QCS76668.1]
GT125
  FEM46_04980 [QCS76675.1]
CE9
  FEM46_02490 (NagA) [QCS76212.1]
AA10
  FEM46_07295 [QCS77098.1]
CBM34+GH13
  FEM46_11810 [QCS77934.1]
CBM48+GH13
  FEM46_00085 (GlgB) [QCS75764.1]
CBM50
  FEM46_01330 [QCS76002.1]
  FEM46_01325 [QCS76001.1]
  FEM46_10375 [QCS78690.1]
  FEM46_12190 [QCS78002.1]
  FEM46_08060 [QCS77246.1]
  FEM46_12195 [QCS78003.1]
  FEM46_14775 [QCS78719.1]
CBM50+CBM50
  FEM46_09205 [QCS77467.1]
CBM50+GHnc
  FEM46_12875 [QCS78135.1]

Together, these records describe Lactiplantibacillus plantarum subsp. plantarum BNH17.